Methionine biosynthesis in Candidatus Saccharibacteria bacterium GW2011 GWC2 44 17

Genome GCA_001029695.1 (Other_Bacteria); 1 of 10 orthologous groups present.

- MetK, S-adenosylmethionine synthetase (COG0192; EC 2.5.1.6): UW38_C0001G1059 (AKM80889.1, 324 aa)
  L-methionine + ATP + H2O = S-adenosyl-L-methionine + phosphate + diphosphate
Not found in this genome: ThrA (COG0460), MetA (COG1897), MetC (COG0626), MET2 (COG2021), MET17 (COG2873), MetE (COG0620), MetH1 (COG0646), MetH2 (COG1410), MetK2 (COG1812)
